Organism: Paracoccus salipaludis. Proteins placed by automatic annotation (unreviewed entries).

Sub-pathway: pyridoxine 5'-phosphate from D-erythrose 4-phosphate
Step 4 of 5: 4-hydroxythreonine-4-phosphate dehydrogenase (EC 1.1.1.262). Genes: pdxA (CK240_13020, A0A2A2GGJ5)
  4-(phosphooxy)-L-threonine + NAD(+) = 3-amino-2-oxopropyl phosphate + CO2 + NADH [RHEA:32275]
Step 5 of 5: pyridoxine 5'-phosphate synthase (EC 2.6.99.2). Genes: pdxJ (CK240_11070, A0A2A2GHP7)
  3-amino-2-oxopropyl phosphate + 1-deoxy-D-xylulose 5-phosphate = pyridoxine 5'-phosphate + phosphate + 2 H2O + H(+) [RHEA:15265]

Pathway: pyridoxine 5'-phosphate biosynthesis (cofactor biosynthesis) in Paracoccus salipaludis.
